L-methionine biosynthesis via salvage pathway in Rugamonas aquatica

Class: Amino-acid biosynthesis. Proteins placed by automatic annotation (unreviewed entries).

Other members. Genes: GEV02_09325 (A0A6A7N0D1)
